Potri.015G023200 targets (part 1 of 2)
Populus trichocarpa, PlantRegMap

Method: promoter scan with the factor's binding motif, no further support

Genes with the motif in their promoter (3129):
Potri.015G034600, Potri.014G078600, Potri.003G137500, Potri.014G061100, Potri.016G106200, Potri.011G136200, Potri.019G045700, Potri.001G311200, Potri.001G352000, Potri.017G063200, Potri.012G050200, Potri.003G145100, Potri.002G249200, Potri.009G112200, Potri.001G352400, Potri.017G081400, Potri.016G001200, Potri.008G052900, Potri.T047400, Potri.006G132300, Potri.019G127000, Potri.004G082600, Potri.013G126000, Potri.019G035500, Potri.004G014700,
Potri.006G133100, Potri.005G110900, Potri.017G096900, Potri.001G202100, Potri.002G175600, Potri.006G168400, Potri.012G033100, Potri.007G004100, Potri.002G136800, Potri.006G105700, Potri.005G241200, Potri.010G227200, Potri.012G117400, Potri.009G083100, Potri.010G177800, Potri.015G126900, Potri.011G165100, Potri.009G010200, Potri.011G043600, Potri.009G008800, Potri.005G174900, Potri.T149200, Potri.018G002800, Potri.001G087900, Potri.015G103100,
Potri.010G151300, Potri.005G190300, Potri.012G092000, Potri.001G450000, Potri.T057300, Potri.009G035300, Potri.002G041400, Potri.016G009400, Potri.014G172300, Potri.004G182400, Potri.012G098300, Potri.001G182300, Potri.002G207100, Potri.008G184100, Potri.017G128900, Potri.011G063700, Potri.015G040300, Potri.T036000, Potri.009G014600, Potri.017G091600, Potri.002G090500, Potri.010G125000, Potri.003G120400, Potri.016G052800, Potri.004G030100,
Potri.011G088000, Potri.006G205000, Potri.004G100900, Potri.009G073100, Potri.005G110800, Potri.016G071900, Potri.002G154600, Potri.011G162000, Potri.006G195400, Potri.012G052200, Potri.016G054000, Potri.008G225700, Potri.019G089100, Potri.019G127800, Potri.015G053200, Potri.010G153000, Potri.018G117700, Potri.019G069900, Potri.001G316500, Potri.012G125600, Potri.004G199200, Potri.004G076500, Potri.002G137100, Potri.001G117000, Potri.019G010000,
Potri.004G166400, Potri.003G171200, Potri.007G036600, Potri.017G025700, Potri.019G087800, Potri.005G239800, Potri.017G041000, Potri.015G145300, Potri.005G006400, Potri.002G015000, Potri.008G042300, Potri.005G152000, Potri.007G065700, Potri.012G030800, Potri.016G007400, Potri.003G188900, Potri.014G159100, Potri.011G007400, Potri.014G155900, Potri.004G025000, Potri.008G137800, Potri.002G158100, Potri.005G066900, Potri.008G050100, Potri.008G046600,
Potri.004G152700, Potri.007G062000, Potri.002G192500, Potri.005G051900, Potri.002G121200, Potri.009G118000, Potri.005G197500, Potri.009G135300, Potri.005G210000, Potri.004G032200, Potri.006G072400, Potri.002G028700, Potri.004G174600, Potri.005G161700, Potri.019G084900, Potri.006G054100, Potri.014G097100, Potri.001G354600, Potri.009G067300, Potri.010G229900, Potri.001G061800, Potri.004G224000, Potri.001G164100, Potri.008G198900, Potri.007G014400,
Potri.015G032700, Potri.018G030800, Potri.001G035500, Potri.001G229400, Potri.010G199500, Potri.T134100, Potri.002G049500, Potri.003G067100, Potri.003G023700, Potri.001G166400, Potri.009G110400, Potri.008G099100, Potri.004G218700, Potri.006G260600, Potri.008G152400, Potri.013G069900, Potri.016G133400, Potri.003G035200, Potri.013G097900, Potri.002G107000, Potri.006G215400, Potri.T038200, Potri.004G183500, Potri.001G157200, Potri.009G105700,
Potri.005G126400, Potri.006G010700, Potri.008G075700, Potri.003G141100, Potri.T135400, Potri.009G061700, Potri.004G232000, Potri.005G200000, Potri.010G005500, Potri.010G103100, Potri.001G097700, Potri.003G197800, Potri.018G031100, Potri.012G037200, Potri.005G136200, Potri.014G036900, Potri.014G186000, Potri.009G083900, Potri.005G133200, Potri.005G230100, Potri.013G094600, Potri.016G001600, Potri.004G223400, Potri.007G033800, Potri.005G162700,
Potri.010G005900, Potri.010G004200, Potri.003G010300, Potri.015G082500, Potri.001G283200, Potri.002G260500, Potri.005G193900, Potri.015G066700, Potri.006G144000, Potri.014G124200, Potri.016G011900, Potri.014G047800, Potri.T109300, Potri.019G076800, Potri.015G011700, Potri.003G097300, Potri.014G171900, Potri.001G442900, Potri.017G103500, Potri.008G096700, Potri.010G096300, Potri.003G105200, Potri.004G153600, Potri.013G099100, Potri.018G047800,
Potri.005G086200, Potri.018G006300, Potri.019G049900, Potri.004G155900, Potri.019G108300, Potri.002G188200, Potri.014G069300, Potri.003G170600, Potri.011G164200, Potri.014G185900, Potri.004G124400, Potri.005G066300, Potri.014G019100, Potri.009G012700, Potri.003G179800, Potri.004G014500, Potri.014G118700, Potri.008G123000, Potri.012G070100, Potri.018G038700, Potri.006G259600, Potri.014G113000, Potri.003G144700, Potri.008G128400, Potri.002G214000,
Potri.011G132300, Potri.006G156900, Potri.014G177800, Potri.001G195500, Potri.005G003000, Potri.018G038600, Potri.001G424900, Potri.010G014900, Potri.007G063400, Potri.005G048900, Potri.002G062700, Potri.018G039500, Potri.017G078100, Potri.019G064600, Potri.003G114500, Potri.014G108700, Potri.012G102900, Potri.T033900, Potri.003G189000, Potri.005G016300, Potri.014G186300, Potri.001G213400, Potri.008G188400, Potri.008G028400, Potri.T007900,
Potri.010G020100, Potri.003G021600, Potri.017G007300, Potri.007G077700, Potri.002G039500, Potri.009G100300, Potri.002G092100, Potri.001G239600, Potri.017G045300, Potri.012G048500, Potri.001G274700, Potri.009G096100, Potri.013G097700, Potri.016G046500, Potri.013G049400, Potri.014G047300, Potri.016G044000, Potri.008G150600, Potri.017G028500, Potri.005G182900, Potri.015G076500, Potri.008G179400, Potri.T046700, Potri.001G021200, Potri.001G000200,
Potri.015G000400, Potri.001G402600, Potri.002G181400, Potri.019G019200, Potri.004G232500, Potri.003G162300, Potri.005G151500, Potri.012G106800, Potri.010G126300, Potri.009G050600, Potri.008G086400, Potri.010G076900, Potri.001G065100, Potri.010G252800, Potri.013G021300, Potri.014G149300, Potri.T023000, Potri.015G027300, Potri.007G098900, Potri.011G070400, Potri.002G155800, Potri.005G087300, Potri.011G119100, Potri.015G105100, Potri.005G232300,
Potri.016G142500, Potri.006G162300, Potri.006G173600, Potri.018G144900, Potri.008G007200, Potri.010G177100, Potri.012G005000, Potri.018G117200, Potri.012G094200, Potri.010G209700, Potri.002G027400, Potri.017G051300, Potri.015G122500, Potri.009G072800, Potri.001G287600, Potri.001G429000, Potri.013G042200, Potri.014G082400, Potri.008G132800, Potri.001G346600, Potri.004G037700, Potri.003G131000, Potri.014G004000, Potri.004G085000, Potri.003G099900,
Potri.001G307400, Potri.013G119200, Potri.004G107200, Potri.002G060200, Potri.007G066500, Potri.001G004900, Potri.008G144900, Potri.008G008100, Potri.001G397000, Potri.007G068800, Potri.019G025700, Potri.016G056100, Potri.004G219400, Potri.013G056200, Potri.012G064600, Potri.002G030200, Potri.008G171400, Potri.010G118600, Potri.001G182900, Potri.013G082700, Potri.013G064400, Potri.004G210000, Potri.T035400, Potri.004G199700, Potri.005G211700,
Potri.004G157800, Potri.011G023400, Potri.004G181700, Potri.012G112700, Potri.001G053400, Potri.004G203700, Potri.001G236000, Potri.005G126700, Potri.010G076600, Potri.006G128700, Potri.014G004700, Potri.017G147000, Potri.018G000500, Potri.014G017300, Potri.006G019500, Potri.008G127900, Potri.014G032500, Potri.T110200, Potri.001G129700, Potri.016G061100, Potri.009G045100, Potri.012G068700, Potri.017G060200, Potri.001G186900, Potri.007G000200,
Potri.008G030000, Potri.006G083700, Potri.006G247300, Potri.002G204400, Potri.010G168200, Potri.001G072900, Potri.007G087200, Potri.T044000, Potri.005G105900, Potri.009G053800, Potri.005G009400, Potri.010G075000, Potri.011G085200, Potri.003G105700, Potri.001G064900, Potri.007G061000, Potri.014G052900, Potri.T049900, Potri.019G105200, Potri.013G007100, Potri.T124000, Potri.003G213200, Potri.008G071000, Potri.004G061800, Potri.007G025300,
Potri.011G129300, Potri.009G085300, Potri.006G259500, Potri.012G081200, Potri.011G004900, Potri.008G174200, Potri.001G352300, Potri.017G152100, Potri.001G143100, Potri.006G238100, Potri.004G077400, Potri.006G108000, Potri.010G171600, Potri.018G063700, Potri.009G051000, Potri.001G401300, Potri.015G017100, Potri.019G047100, Potri.006G280300, Potri.006G123700, Potri.001G090600, Potri.014G046300, Potri.010G082500, Potri.016G002700, Potri.001G379100,
Potri.014G067300, Potri.003G077000, Potri.008G005200, Potri.004G213500, Potri.002G190900, Potri.001G209500, Potri.001G171400, Potri.005G146200, Potri.016G058000, Potri.016G010700, Potri.005G118700, Potri.011G019900, Potri.001G084100, Potri.018G116700, Potri.003G223900, Potri.012G064700, Potri.017G054700, Potri.003G103400, Potri.012G008600, Potri.010G123200, Potri.003G200000, Potri.011G069200, Potri.002G022000, Potri.010G248200, Potri.002G060800,
Potri.014G045700, Potri.012G083400, Potri.015G070200, Potri.002G081500, Potri.013G083300, Potri.008G173700, Potri.013G045900, Potri.010G054600, Potri.019G096700, Potri.005G047300, Potri.002G133300, Potri.012G001500, Potri.005G144100, Potri.001G228100, Potri.006G191500, Potri.T103200, Potri.006G068200, Potri.010G093400, Potri.003G011500, Potri.001G164400, Potri.010G016600, Potri.005G169800, Potri.003G025800, Potri.001G126400, Potri.003G145700,
Potri.018G047300, Potri.005G104500, Potri.010G253500, Potri.011G105000, Potri.004G213200, Potri.007G115600, Potri.002G111800, Potri.001G210600, Potri.T113400, Potri.001G218300, Potri.001G260500, Potri.005G129300, Potri.015G052600, Potri.009G140200, Potri.006G084600, Potri.009G133400, Potri.019G094200, Potri.001G045100, Potri.017G013600, Potri.014G165300, Potri.003G152700, Potri.013G085900, Potri.017G114600, Potri.002G018000, Potri.015G063200,
Potri.004G235900, Potri.019G088700, Potri.011G103100, Potri.007G027700, Potri.006G166200, Potri.009G051100, Potri.005G116200, Potri.008G018100, Potri.001G290800, Potri.015G145000, Potri.016G031600, Potri.002G135000, Potri.001G159400, Potri.002G243700, Potri.010G102000, Potri.T170400, Potri.007G095100, Potri.006G161900, Potri.006G263900, Potri.006G123800, Potri.006G027300, Potri.T108000, Potri.018G103100, Potri.T003600, Potri.010G162500,
Potri.012G056800, Potri.018G121900, Potri.005G063700, Potri.010G222200, Potri.007G081600, Potri.002G208800, Potri.015G055500, Potri.014G101700, Potri.002G088200, Potri.002G209500, Potri.017G103200, Potri.008G148200, Potri.005G188800, Potri.002G155900, Potri.002G259000, Potri.003G109400, Potri.004G149000, Potri.009G162900, Potri.012G022400, Potri.018G026500, Potri.018G106600, Potri.006G181600, Potri.T095500, Potri.006G084300, Potri.009G067400,
Potri.001G241000, Potri.005G170700, Potri.007G012300, Potri.005G111000, Potri.012G036900, Potri.003G135600, Potri.010G194000, Potri.T118000, Potri.002G145700, Potri.003G049100, Potri.007G099900, Potri.016G023400, Potri.012G029700, Potri.011G090800, Potri.014G070100, Potri.018G099800, Potri.004G023500, Potri.008G074200, Potri.005G124400, Potri.001G328900, Potri.003G083900, Potri.004G094300, Potri.006G081200, Potri.018G071100, Potri.009G165300,
Potri.014G017800, Potri.003G182200, Potri.015G119300, Potri.005G164600, Potri.011G125500, Potri.005G244800, Potri.004G068000, Potri.001G036900, Potri.011G150400, Potri.004G187700, Potri.003G123400, Potri.001G109800, Potri.009G011200, Potri.005G111400, Potri.011G058000, Potri.005G231700, Potri.010G112100, Potri.010G090800, Potri.T068300, Potri.015G003100, Potri.005G033400, Potri.003G134200, Potri.016G097900, Potri.010G045800, Potri.016G066900,
Potri.010G039600, Potri.007G135700, Potri.013G044400, Potri.005G002100, Potri.010G213400, Potri.017G117900, Potri.012G040200, Potri.015G073600, Potri.014G161100, Potri.002G140600, Potri.004G187300, Potri.010G050900, Potri.010G235200, Potri.003G002900, Potri.T028500, Potri.011G068100, Potri.010G103200, Potri.T039400, Potri.002G187600, Potri.011G092900, Potri.003G142400, Potri.002G245600, Potri.014G025000, Potri.018G151600, Potri.007G093300,
Potri.002G066200, Potri.T181800, Potri.011G037500, Potri.008G168400, Potri.002G171200, Potri.005G216400, Potri.018G013000, Potri.001G360600, Potri.001G159500, Potri.005G170400, Potri.010G097900, Potri.014G121100, Potri.T038100, Potri.003G115100, Potri.012G121900, Potri.004G173600, Potri.001G096700, Potri.006G020100, Potri.002G250000, Potri.015G097400, Potri.005G083100, Potri.003G170500, Potri.002G187200, Potri.017G058100, Potri.002G195500,
Potri.006G001100, Potri.003G031800, Potri.T104700, Potri.010G003600, Potri.012G084200, Potri.004G072900, Potri.008G067600, Potri.017G113400, Potri.002G254900, Potri.007G017800, Potri.002G049800, Potri.018G123200, Potri.002G100500, Potri.010G176100, Potri.010G089600, Potri.009G059900, Potri.004G224300, Potri.002G111100, Potri.019G097800, Potri.005G005000, Potri.009G077000, Potri.010G092500, Potri.014G036000, Potri.017G017800, Potri.012G044100,
Potri.011G074100, Potri.007G009200, Potri.006G002700, Potri.005G024800, Potri.008G034600, Potri.016G106700, Potri.017G070300, Potri.001G025900, Potri.012G025400, Potri.017G155300, Potri.001G116800, Potri.010G167300, Potri.018G049800, Potri.009G051500, Potri.005G251400, Potri.013G133400, Potri.018G016400, Potri.003G071800, Potri.019G017900, Potri.004G203900, Potri.002G020600, Potri.001G401200, Potri.018G120800, Potri.002G167700, Potri.013G109400,
Potri.008G062200, Potri.013G159800, Potri.001G345800, Potri.013G094400, Potri.005G196600, Potri.003G128600, Potri.004G140800, Potri.003G184800, Potri.001G031900, Potri.015G115500, Potri.008G104400, Potri.017G117700, Potri.005G242400, Potri.001G261600, Potri.013G039900, Potri.002G077100, Potri.004G227600, Potri.002G108600, Potri.014G104900, Potri.001G367900, Potri.001G107700, Potri.018G117600, Potri.004G221600, Potri.010G114900, Potri.019G114300,
Potri.007G014300, Potri.018G151300, Potri.005G039700, Potri.T116100, Potri.016G024500, Potri.001G152300, Potri.002G122000, Potri.017G122700, Potri.003G061200, Potri.014G027000, Potri.009G008300, Potri.017G069000, Potri.001G470600, Potri.001G038600, Potri.005G206600, Potri.011G081100, Potri.019G001400, Potri.008G025100, Potri.018G005100, Potri.011G001100, Potri.007G022900, Potri.005G174600, Potri.014G178800, Potri.015G015500, Potri.003G089500,
Potri.015G011200, Potri.005G001000, Potri.011G095300, Potri.010G153900, Potri.011G135200, Potri.T115700, Potri.014G058300, Potri.009G001400, Potri.005G109800, Potri.005G007200, Potri.012G008400, Potri.006G242800, Potri.014G015100, Potri.014G146700, Potri.012G055500, Potri.013G105000, Potri.015G085100, Potri.003G062400, Potri.010G229000, Potri.005G156700, Potri.004G094800, Potri.010G226700, Potri.010G192600, Potri.010G211200, Potri.012G140700,
Potri.011G046400, Potri.018G129300, Potri.008G126900, Potri.011G090000, Potri.002G115400, Potri.016G013400, Potri.018G081500, Potri.001G068200, Potri.T110000, Potri.016G065100, Potri.011G059700, Potri.006G233300, Potri.011G122100, Potri.003G204200, Potri.005G017900, Potri.001G113100, Potri.001G018000, Potri.015G141800, Potri.001G075300, Potri.005G203300, Potri.015G054300, Potri.001G161700, Potri.005G238500, Potri.018G103700, Potri.009G155900,
Potri.013G103300, Potri.001G042800, Potri.002G032000, Potri.011G167600, Potri.007G048600, Potri.007G129400, Potri.019G025600, Potri.005G066700, Potri.005G051500, Potri.008G175000, Potri.003G134100, Potri.018G113100, Potri.005G105300, Potri.017G038600, Potri.005G007700, Potri.009G105100, Potri.005G119500, Potri.011G071200, Potri.012G109100, Potri.017G111400, Potri.003G061700, Potri.002G209600, Potri.017G038900, Potri.013G059300, Potri.004G035800,
Potri.001G381500, Potri.008G090800, Potri.012G006100, Potri.007G004600, Potri.006G056100, Potri.001G395000, Potri.019G076200, Potri.003G017100, Potri.012G088000, Potri.002G227800, Potri.001G266700, Potri.002G019500, Potri.002G034200, Potri.018G093700, Potri.T164500, Potri.008G062000, Potri.006G221600, Potri.008G212800, Potri.003G001800, Potri.006G050600, Potri.002G172500, Potri.005G163300, Potri.T022000, Potri.010G167700, Potri.001G185000,
Potri.006G200300, Potri.006G095200, Potri.002G246000, Potri.003G032300, Potri.011G078400, Potri.004G181300, Potri.001G359000, Potri.017G154000, Potri.009G156100, Potri.002G193900, Potri.009G103800, Potri.014G099900, Potri.005G239200, Potri.017G093800, Potri.005G124700, Potri.001G163500, Potri.008G141600, Potri.005G185100, Potri.016G069100, Potri.013G073300, Potri.007G107400, Potri.010G116500, Potri.012G119500, Potri.007G066100, Potri.012G084300,
Potri.018G057200, Potri.004G003400, Potri.011G090200, Potri.018G090600, Potri.013G111800, Potri.001G020900, Potri.001G377200, Potri.003G116000, Potri.007G023800, Potri.001G051600, Potri.012G130100, Potri.005G247700, Potri.019G014500, Potri.007G072800, Potri.001G100900, Potri.014G183600, Potri.001G360200, Potri.012G030500, Potri.015G063300, Potri.T012400, Potri.007G044700, Potri.013G080400, Potri.004G232100, Potri.008G146700, Potri.004G133500,
Potri.008G211000, Potri.007G086500, Potri.004G061500, Potri.017G028600, Potri.018G002000, Potri.T002500, Potri.006G023700, Potri.014G127400, Potri.003G219800, Potri.004G021100, Potri.004G033500, Potri.017G133700, Potri.T182100, Potri.004G047000, Potri.013G122000, Potri.005G244900, Potri.003G202500, Potri.007G101100, Potri.009G165400, Potri.014G196600, Potri.001G094400, Potri.006G266800, Potri.019G023000, Potri.001G098200, Potri.009G091700,
Potri.019G012700, Potri.019G129800, Potri.013G098600, Potri.001G358700, Potri.018G117000, Potri.003G099800, Potri.011G049300, Potri.006G006900, Potri.010G001200, Potri.010G080100, Potri.014G185600, Potri.010G085000, Potri.004G207200, Potri.009G112800, Potri.004G121400, Potri.017G105000, Potri.003G007500, Potri.007G043800, Potri.003G180000, Potri.004G034000, Potri.005G232200, Potri.002G087300, Potri.015G054200, Potri.018G119100, Potri.001G348600,
Potri.016G128800, Potri.010G119500, Potri.008G138900, Potri.005G072200, Potri.T181200, Potri.013G016100, Potri.010G207100, Potri.004G024100, Potri.002G183500, Potri.019G068100, Potri.008G135900, Potri.013G122800, Potri.015G097900, Potri.001G265000, Potri.009G145300, Potri.003G098700, Potri.015G014900, Potri.002G002700, Potri.009G051700, Potri.003G207700, Potri.008G138100, Potri.013G037600, Potri.016G053600, Potri.015G063900, Potri.010G177300,
Potri.004G079800, Potri.017G115300, Potri.002G185500, Potri.008G036000, Potri.013G095300, Potri.014G183700, Potri.014G129700, Potri.008G002800, Potri.002G073200, Potri.012G095700, Potri.014G148900, Potri.001G443200, Potri.007G092200, Potri.013G052200, Potri.015G117000, Potri.006G276800, Potri.003G200100, Potri.002G124700, Potri.014G163600, Potri.T172200, Potri.001G298900, Potri.016G042400, Potri.001G362300, Potri.016G072200, Potri.016G065000,
Potri.017G111600, Potri.015G097200, Potri.008G073400, Potri.001G456400, Potri.014G146200, Potri.007G068200, Potri.012G105400, Potri.010G123500, Potri.014G009200, Potri.007G010800, Potri.018G139100, Potri.003G000200, Potri.003G092200, Potri.001G104400, Potri.001G133100, Potri.002G229000, Potri.002G094200, Potri.013G142000, Potri.002G149500, Potri.001G380400, Potri.006G140500, Potri.009G045500, Potri.004G231100, Potri.016G096400, Potri.018G123700,
Potri.004G121100, Potri.003G075400, Potri.001G272900, Potri.005G061600, Potri.016G117300, Potri.014G135300, Potri.005G103500, Potri.013G092800, Potri.001G410400, Potri.017G018200, Potri.005G048000, Potri.001G300300, Potri.009G041800, Potri.018G120900, Potri.013G070700, Potri.015G058000, Potri.002G121400, Potri.T061700, Potri.012G064000, Potri.003G192100, Potri.012G042500, Potri.002G223400, Potri.017G104900, Potri.011G003200, Potri.013G068700,
Potri.009G143000, Potri.002G183900, Potri.004G162200, Potri.003G197700, Potri.006G091700, Potri.012G092700, Potri.016G143700, Potri.001G102300, Potri.T100900, Potri.002G138700, Potri.012G009700, Potri.002G219800, Potri.014G114500, Potri.016G011300, Potri.018G036700, Potri.012G068300, Potri.006G229500, Potri.003G124100, Potri.010G170400, Potri.018G082100, Potri.004G035400, Potri.003G008800, Potri.009G082100, Potri.013G003100, Potri.014G092100,
Potri.018G105900, Potri.011G105100, Potri.005G112300, Potri.019G115400, Potri.012G061500, Potri.008G096400, Potri.006G261500, Potri.006G234200, Potri.018G081000, Potri.008G028900, Potri.017G058400, Potri.017G010800, Potri.011G142300, Potri.014G112700, Potri.001G265600, Potri.005G258200, Potri.015G104600, Potri.001G409500, Potri.010G033300, Potri.003G223000, Potri.014G111300, Potri.013G073400, Potri.004G184700, Potri.004G139500, Potri.009G125900,
Potri.013G124700, Potri.005G220500, Potri.017G039500, Potri.013G111300, Potri.010G014600, Potri.010G070700, Potri.010G040100, Potri.001G207100, Potri.T077400, Potri.006G157800, Potri.019G129000, Potri.002G226200, Potri.003G095600, Potri.001G242900, Potri.016G019300, Potri.003G090000, Potri.003G194400, Potri.005G053300, Potri.011G096400, Potri.001G259800, Potri.014G051200, Potri.014G137900, Potri.006G223800, Potri.001G396500, Potri.018G079100,
Potri.005G186700, Potri.014G052500, Potri.010G200600, Potri.014G195300, Potri.001G455800, Potri.019G051600, Potri.002G109100, Potri.009G159300, Potri.003G215800, Potri.005G144500, Potri.017G044300, Potri.014G167500, Potri.003G209000, Potri.006G214000, Potri.016G054700, Potri.003G174200, Potri.015G012700, Potri.T038000, Potri.010G130600, Potri.004G147800, Potri.014G076900, Potri.003G178200, Potri.T117600, Potri.011G041500, Potri.006G145400,
Potri.002G085400, Potri.004G071700, Potri.001G106100, Potri.007G024300, Potri.012G065700, Potri.015G122700, Potri.019G066800, Potri.014G090400, Potri.019G056300, Potri.009G122000, Potri.010G079000, Potri.011G024700, Potri.019G017100, Potri.006G080900, Potri.017G142200, Potri.001G215200, Potri.008G035200, Potri.008G047100, Potri.002G034000, Potri.005G023200, Potri.014G113200, Potri.005G234300, Potri.013G033400, Potri.009G122200, Potri.019G010400,
Potri.002G032700, Potri.001G010900, Potri.011G125700, Potri.010G242000, Potri.009G096600, Potri.014G192900, Potri.T169100, Potri.T102300, Potri.006G209600, Potri.014G053600, Potri.011G055400, Potri.009G162100, Potri.005G146400, Potri.006G278500, Potri.T109800, Potri.004G102900, Potri.003G213800, Potri.006G234900, Potri.018G055100, Potri.005G010800, Potri.010G224600, Potri.005G205800, Potri.005G255700, Potri.005G076600, Potri.T118400,
Potri.001G370500, Potri.013G079600, Potri.010G229800, Potri.008G011100, Potri.008G109700, Potri.003G154800, Potri.016G077700, Potri.010G179500, Potri.010G099400, Potri.005G140500, Potri.002G090300, Potri.006G045500, Potri.004G130800, Potri.010G186800, Potri.017G150900, Potri.016G015100, Potri.011G043700, Potri.T109400, Potri.012G024700, Potri.010G096900, Potri.019G076900, Potri.001G278800, Potri.005G153500, Potri.002G249700, Potri.001G250600,
Potri.003G075500, Potri.016G087400, Potri.015G029700, Potri.011G122000, Potri.017G000800, Potri.013G010200, Potri.003G031400, Potri.012G065100, Potri.001G211200, Potri.001G271000, Potri.002G192100, Potri.001G420600, Potri.011G069100, Potri.014G126500, Potri.004G059500, Potri.001G313900, Potri.013G045600, Potri.006G034500, Potri.001G464500, Potri.002G177800, Potri.013G116200, Potri.004G178100, Potri.005G103700, Potri.016G018100, Potri.016G056900,
Potri.013G050200, Potri.005G238100, Potri.015G007700, Potri.015G015100, Potri.001G301700, Potri.010G218300, Potri.014G021900, Potri.005G222100, Potri.001G423600, Potri.001G026900, Potri.011G025500, Potri.006G141000, Potri.003G090600, Potri.001G136500, Potri.011G124600, Potri.005G162900, Potri.015G051800, Potri.016G069800, Potri.001G009600, Potri.014G133900, Potri.008G018500, Potri.001G162000, Potri.005G049700, Potri.005G138600, Potri.009G112700,
Potri.018G151500, Potri.005G017600, Potri.001G121400, Potri.004G139600, Potri.007G065900, Potri.006G220100, Potri.005G008400, Potri.018G085300, Potri.012G132900, Potri.003G026000, Potri.017G120800, Potri.006G233200, Potri.001G205100, Potri.017G013500, Potri.007G002100, Potri.014G186200, Potri.003G163100, Potri.002G263700, Potri.017G057400, Potri.005G217300, Potri.001G007200, Potri.002G190200, Potri.015G132700, Potri.010G196400, Potri.019G059200,
Potri.001G345200, Potri.018G084500, Potri.T001600, Potri.009G028000, Potri.T026700, Potri.004G234500, Potri.002G119300, Potri.002G203200, Potri.005G259300, Potri.013G159900, Potri.011G098200, Potri.008G094600, Potri.010G138200, Potri.007G040200, Potri.004G071600, Potri.005G096400, Potri.019G053000, Potri.016G135900, Potri.009G053200, Potri.T002800, Potri.014G171200, Potri.T158400, Potri.004G194700, Potri.001G272800, Potri.017G155100,
Potri.004G100100, Potri.013G080500, Potri.014G009900, Potri.016G073400, Potri.016G100000, Potri.018G087800, Potri.001G212100, Potri.006G212400, Potri.010G119700, Potri.001G095600, Potri.T117000, Potri.012G122200, Potri.001G276900, Potri.012G072600, Potri.019G045400, Potri.012G055400, Potri.002G028300, Potri.005G109900, Potri.014G035700, Potri.012G033300, Potri.T128500, Potri.017G120700, Potri.010G046800, Potri.017G041400, Potri.T091200,
Potri.001G001200, Potri.005G020800, Potri.008G015500, Potri.004G069000, Potri.006G021600, Potri.004G081200, Potri.008G076100, Potri.004G150500, Potri.015G070800, Potri.002G025700, Potri.003G103500, Potri.008G187300, Potri.001G085500, Potri.004G038000, Potri.002G053300, Potri.005G081000, Potri.004G077800, Potri.012G135200, Potri.005G023700, Potri.011G027200, Potri.T052700, Potri.007G035000, Potri.014G056600, Potri.008G003800, Potri.005G139800,
Potri.006G198800, Potri.003G043500, Potri.003G097600, Potri.015G049100, Potri.004G189900, Potri.012G036700, Potri.002G133100, Potri.013G070200, Potri.010G038400, Potri.001G045400, Potri.005G159500, Potri.004G171600, Potri.006G174300, Potri.009G167500, Potri.006G239900, Potri.003G052200, Potri.005G111800, Potri.014G084400, Potri.003G120600, Potri.012G108600, Potri.004G083600, Potri.003G180800, Potri.002G134300, Potri.005G063600, Potri.019G071800,
Potri.017G006900, Potri.015G036200, Potri.001G163600, Potri.006G237700, Potri.019G089300, Potri.002G255300, Potri.006G112500, Potri.001G039400, Potri.001G305500, Potri.011G131200, Potri.007G061500, Potri.012G081000, Potri.015G078700, Potri.011G145000, Potri.009G017800, Potri.013G011100, Potri.009G055700, Potri.012G113300, Potri.006G053200, Potri.009G169800, Potri.017G065300, Potri.005G029900, Potri.006G124200, Potri.002G059700, Potri.004G138000,
Potri.001G019800, Potri.015G141900, Potri.007G043200, Potri.002G208200, Potri.014G032400, Potri.012G106200, Potri.005G259100, Potri.012G015000, Potri.006G126100, Potri.001G110100, Potri.018G125200, Potri.015G129800, Potri.T034100, Potri.015G135100, Potri.010G013000, Potri.006G173000, Potri.014G161500, Potri.013G043600, Potri.012G010700, Potri.011G104000, Potri.016G103200, Potri.005G181700, Potri.013G070000, Potri.017G038500, Potri.005G051800,
Potri.009G014300, Potri.004G082100, Potri.005G060900, Potri.010G035000, Potri.007G093900, Potri.018G101200, Potri.T075500, Potri.017G034300, Potri.007G110200, Potri.005G017100, Potri.011G136700, Potri.007G093000, Potri.002G214500, Potri.002G224000, Potri.006G129200, Potri.001G346900, Potri.014G054300, Potri.012G143700, Potri.010G010700, Potri.002G049000, Potri.003G207300, Potri.008G077300, Potri.010G007600, Potri.018G091500, Potri.016G015300,
Potri.014G060000, Potri.004G154000, Potri.006G129100, Potri.017G083300, Potri.008G091400, Potri.007G012200, Potri.001G298800, Potri.002G077400, Potri.010G099500, Potri.003G076000, Potri.006G138200, Potri.009G015400, Potri.019G127700, Potri.015G144200, Potri.001G410900, Potri.005G077200, Potri.015G050600, Potri.008G085100, Potri.019G000100, Potri.007G013600, Potri.003G134800, Potri.011G007000, Potri.018G039200, Potri.014G094800, Potri.006G115000,
Potri.008G139700, Potri.018G120200, Potri.006G021200, Potri.T115500, Potri.007G144800, Potri.010G194200, Potri.005G107500, Potri.001G085300, Potri.002G014200, Potri.018G058000, Potri.002G133700, Potri.010G154500, Potri.001G206200, Potri.002G068500, Potri.002G002100, Potri.003G186700, Potri.002G063800, Potri.002G188400, Potri.003G138500, Potri.001G213700, Potri.004G048600, Potri.018G010200, Potri.006G179200, Potri.005G162600, Potri.005G082100,
Potri.002G004600, Potri.019G067600, Potri.015G091200, Potri.008G094900, Potri.013G091400, Potri.008G100000, Potri.T125100, Potri.012G109300, Potri.011G017200, Potri.011G153400, Potri.005G154000, Potri.009G134300, Potri.006G131100, Potri.015G038800, Potri.010G207800, Potri.005G257000, Potri.014G194500, Potri.005G153400, Potri.003G002500, Potri.014G029100, Potri.008G057000, Potri.015G037500, Potri.015G016400, Potri.001G331900, Potri.005G157500
